EMBL GEMs Aeribacillus pallidus 8m3: genome-scale metabolic model of Aeribacillus pallidus 8m3
Built automatically with CarveMe from the RefSeq genome (Machado et al. 2018, PMID 30192979).

The model has 1528 reactions, 1099 metabolites and 884 genes. Metabolites by compartment: cytosol 755, extracellular space 185, periplasm 159.
The model file names no subsystems; reactions are grouped by the subsystem or pathway that their identifiers have in BiGG, VMH, KEGG or MetaCyc, so a group may be only a fragment of its pathway.

Subsystems (reactions, genes):
- Exchange and demand reactions: 185, 0
- Transport, Inner Membrane: 105, 61
- Cell Envelope Biosynthesis: 104, 41
- Cofactor and Prosthetic Group Biosynthesis: 96, 100
- Nucleotide Salvage Pathway: 93, 53
- Transport: 86, 111
- Alternate Carbon Metabolism: 84, 77
- Transport, Outer Membrane Porin: 81, 2
- Glycerophospholipid metabolism: 81, 11
- Membrane Lipid Metabolism: 49, 21
- Transport, extracellular: 41, 38
- Inorganic Ion Transport and Metabolism: 28, 11
- Arginine and proline metabolism: 26, 32
- Transport, Outer Membrane: 23, 2
- Amino acids and related molecules: 22, 19
- Methionine Metabolism: 19, 12
- Glycolysis / Gluconeogenesis: 19, 26
- Reactions with no subsystem: 19, 17
- Tyrosine, Tryptophan, and Phenylalanine Metabolism: 19, 22
- Purine and Pyrimidine Biosynthesis: 18, 22
- Valine, leucine, and isoleucine metabolism: 17, 13
- Carbohydrates and related molecules: 14, 16
- Cysteine Metabolism: 13, 17
- Threonine and Lysine Metabolism: 13, 15
- Oxidative Phosphorylation: 12, 17
- Citric Acid Cycle: 11, 18
- Pentose phosphate pathway: 10, 14
- Pyruvate metabolism: 9, 14
- Folate Metabolism: 8, 10
- Nucleotides and nucleic acids: 8, 7
- Alanine and Aspartate Metabolism: 7, 10
- Histidine metabolism: 7, 9
- Nitrogen metabolism: 7, 4
- Glycine and Serine Metabolism: 7, 9
- Valine, leucine and isoleucine degradation: 7, 8
- Phosphate and sulfur: 7, 1
- 4 hydroxyphenylacetate catabolism: 6, 7
- Lipids: 6, 7
- Methylglyoxal Metabolism: 6, 8
- Aromatic Compound degradation: 6, 2
- Anaplerotic Reactions: 6, 10
- Aromatic Compounds Degradation, Toluene Pathway: 5, 5
- Coenzymes and prosthetic groups: 5, 5
- Glutamate metabolism: 5, 8
- NAD Metabolism: 5, 5
- Nucleotide Metabolism: 4, 4
- Butanoate metabolism: 4, 3
- Fatty acid activation: 4, 5
- Fructose and mannose metabolism: 4, 6
- Glyoxylate and dicarboxylate metabolism: 4, 8
- Glycolysis: 3, 1
- Aromatic Acid Breakdown: 3, 5
- Fatty Acid Degradation: 3, 10
- Murein Recycling: 3, 3
- Amino Acid Metabolism: 3, 2
- Glycerolipid metabolism: 3, 6
- Other Amino Acid Metabolism: 3, 3
- Membrane bioenergetics: 3, 7
- Pyrimidine metabolism: 3, 3
- Starch and sucrose metabolism: 3, 2
- Glyoxylate Metabolism: 3, 2
- Murein Biosynthesis: 3, 2
- Vitamins and Cofactor Biosynthesis: 2, 2
- Propanoate metabolism: 2, 2
- Nucleotides: 2, 2
- Sulfur metabolism: 2, 2
- Glycine, serine and threonine metabolism: 2, 5
- Riboflavin metabolism: 2, 2
- Energy Metabolism: 2, 0
- Photosynthesis: 2, 1
- Tyrosine metabolism: 2, 3
- Central Metabolism: 2, 3
- Channel-type facilitator: 2, 7
- Biomass and maintenance functions: 2, 3
- TCA cycle: 2, 6
- Ubiquinone and other terpenoid-quinone biosynthesis: 1, 1
- Benzoate degradation: 1, 2
- Carbohydrate Metabolism: 1, 0
- Vitamins & Cofactor Biosynthesis: 1, 1
- Alternate Carbon, Butanediol Metabolism: 1, 7
- Pyruvate Met: 1, 1
- Transport of unknown mechanism: 1, 0
- Purine metabolism (De novo): 1, 2
- Stickland Reaction: 1, 1
- Redox Metabolism: 1, 2
- Alternate Carbon and Nitrogen source, Amines and Polyamines Metabolism: 1, 2
- Other function: 1, 1
- Folate biosynthesis: 1, 1
- Phenylacetyl-CoA pathway: 1, 0
- Methane metabolism: 1, 2
- Respiratory chain: 1, 0
- One carbon pool by folate: 1, 2
- Calvin cycle/Pentose phosphate pathway: 1, 1
- Terpenoid backbone biosynthesis: 1, 2
- Inositol phosphate metabolism: 1, 0
- 1 2 Propanediol Catabolism: 1, 1
- Inositol Metabolism: 1, 1
- Nicotinate and nicotinamide metabolism: 1, 1
- Purine metabolism: 1, 1
- Photorespiration/Glyoxylate Degredation: 1, 1
- Phenylalanine metabolism: 1, 0
- Respiration: 1, 1
- Raffinose Metabolism: 1, 2
- Pentose and glucuronate interconversions: 1, 1
- PEP-dependent transporter: 1, 0
- Secondary transporters: 1, 0
- Oxidoreduction of electron transfer metabolites: 1, 1
- SUCC transport: 1, 1
- SUC transport: 1, 0
- Lipopolysaccharide biosynthesis: 1, 1
- Cofactor and Prosthetic Group Metabolism: 1, 5
- Thiamine metabolism: 1, 2
- Tryptophan metabolism: 1, 2
- Aminosugar metabolism: 1, 1
- UREA CYCLE: 1, 7
- Transport, ABC system: 1, 5

Biomass reaction Biomass reaction: 0.000215957 10-Formyltetrahydrofolate + 0.497466 L-Alanine + 0.000215957 S-Adenosyl-L-methionine + 0.286451 L-Arginine + 0.233442 L-Asparagine + 0.233442 L-Aspartate + 52.4155 ATP + 0.00504062 Calcium + 0.00504062 Chloride + 0.000557809 Coenzyme A + 9.68419e-05 Co2+ + 0.129292 CTP + 0.000686609 Cu2+ + 0.0886878 L-Cysteine + 0.0253397 DATP + 0.0261638 DCTP + 0.0261638 DGTP + 0.0253397 DTTP + 0.000215957 Flavin adenine dinucleotide oxidized + 0.00650293 Fe2+ + 0.00756142 Fe3+ + 0.254849 L-Glutamine + 0.254849 L-Glutamate + 0.59329 Glycine + 0.208303 GTP + 47.0666 H2O + 0.0917461 L-Histidine + 0.281354 L-Isoleucine + 0.189029 Potassium + 0.436303 L-Leucine + 0.332324 L-Lysine + 0.148832 L-Methionine + 0.00840103 Magnesium + 0.000215957 5,10-Methylenetetrahydrofolate + 0.000669178 Mn2+ + 9.68419e-05 Menaquinol 8 + 0.00177318 Nicotinamide adenine dinucleotide + 0.000432883 Nicotinamide adenine dinucleotide phosphate + 0.179414 L-Phenylalanine + 0.214074 L-Proline + 0.000215957 Pyridoxal 5'-phosphate + 0.000215957 Riboflavin + 0.208977 L-Serine + 0.004201 Sulfate + 0.000215957 5,6,7,8-Tetrahydrofolate + 0.000215957 Thiamine diphosphate + 0.245675 L-Threonine + 0.0550478 L-Tryptophan + 0.133541 L-Tyrosine + 0.0968419 Undecaprenyl-diphospho-N-acetylmuramoyl-(N-acetylglucosamine)-L-ala-D-glu-meso-2,6-diaminopimeloyl-D-ala-D-ala + 0.139553 UTP + 0.409798 L-Valine + 0.000330231 Zinc => 52.2462 ADP + 52.2462 H+ + 52.242 Phosphate + 0.749462 Diphosphate